Organism: Rhododendron williamsianum. Proteins placed by automatic annotation (unreviewed entries).

Member: alpha-1,3-mannosyl-glycoprotein 2-beta-N-acetylglucosaminyltransferase (EC 2.4.1.101). Genes: C3L33_20660 (A0A6A4KGP3)
  N(4)-(alpha-D-Man-(1->3)-[alpha-D-Man-(1->3)-[alpha-D-Man-(1->6)]-alpha-D-Man-(1->6)]-beta-D-Man-(1->4)-beta-D-GlcNAc-(1->4)-beta-D-GlcNAc)-L-asparaginyl-[protein] (N-glucan mannose isomer 5A1,2) + UDP-N-acetyl-alpha-D-glucosamine = N(4)-{beta-D-GlcNAc-(1->2)-alpha-D-Man-(1->3)-[alpha-D-Man-(1->3)-[alpha-D-Man-(1->6)]-alpha-D-Man-(1->6)]-beta-D-Man-(1->4)-beta-D-GlcNAc-(1->4)-beta-D-GlcNAc}-L-asparaginyl-[protein] + UDP + H(+) [RHEA:11456]
Member: alpha-1,6-mannosyl-glycoprotein 2-beta-N-acetylglucosaminyltransferase (EC 2.4.1.143). Genes: C3L33_11747 (A0A6A4LDG5), C3L33_10259 (A0A6A4LTL2)
  an N(4)-{beta-D-GlcNAc-(1->2)-alpha-D-Man-(1->3)-[alpha-D-Man-(1->6)]-beta-D-Man-(1->4)-beta-D-GlcNAc-(1->4)-beta-D-GlcNAc}-L-asparaginyl-[protein] + UDP-N-acetyl-alpha-D-glucosamine = N(4)-{beta-D-GlcNAc-(1->2)-alpha-D-Man-(1->3)-[beta-D-GlcNAc-(1->2)-alpha-D-Man-(1->6)]-beta-D-Man-(1->4)-beta-D-GlcNAc-(1->4)-beta-D-GlcNAc}-L-asparaginyl-[protein] + UDP + H(+) [RHEA:12941]
Member: UDP-N-acetylglucosamine--dolichyl-phosphate N-acetylglucosaminephosphotransferase (EC 2.7.8.15). Genes: C3L33_12191 (A0A6A4L915), C3L33_02216 (A0A6A4MGE0)
  a di-trans,poly-cis-dolichyl phosphate + UDP-N-acetyl-alpha-D-glucosamine = an N-acetyl-alpha-D-glucosaminyl-diphospho-di-trans,poly-cis-dolichol + UMP [RHEA:13289]
Member: dolichyl-phosphate beta-D-mannosyltransferase (EC 2.4.1.83). Genes: C3L33_09414 (A0A6A4LR89), C3L33_07674 (A0A6A4LT82)
  a di-trans,poly-cis-dolichyl phosphate + GDP-alpha-D-mannose = a di-trans,poly-cis-dolichyl beta-D-mannosyl phosphate + GDP [RHEA:21184]
Member: dolichyl-diphosphooligosaccharide--protein glycotransferase (EC 2.4.99.18). Genes: C3L33_14142 (A0A6A4LF89), C3L33_03612 (A0A6A4M1V2)
  a di-trans,poly-cis-dolichyl diphosphooligosaccharide + L-asparaginyl-[protein] = N(4)-(oligosaccharide-(1->4)-N-acetyl-beta-D-glucosaminyl-(1->4)-N-acetyl-beta-D-glucosaminyl)-L-asparaginyl-[protein] + a di-trans,poly-cis-dolichyl diphosphate + H(+) [RHEA:22980]
Member: GDP-Man:Man1GlcNAc2-PP-dolichol alpha-1,3-mannosyltransferase (EC 2.4.1.132); GDP-Man:Man2GlcNAc2-PP-dolichol alpha-1,6-mannosyltransferase (EC 2.4.1.257). Genes: C3L33_11738 (A0A6A4LG64)
  a beta-D-Man-(1->4)-beta-D-GlcNAc-(1->4)-alpha-D-GlcNAc-diphospho-di-trans,poly-cis-dolichol + GDP-alpha-D-mannose = an alpha-D-Man-(1->3)-beta-D-Man-(1->4)-beta-D-GlcNAc-(1->4)-alpha-D-GlcNAc-diphospho-di-trans,poly-cis-dolichol + GDP + H(+) [RHEA:29515]
  an alpha-D-Man-(1->3)-beta-D-Man-(1->4)-beta-D-GlcNAc-(1->4)-alpha-D-GlcNAc-diphospho-di-trans,poly-cis-dolichol + GDP-alpha-D-mannose = an alpha-D-Man-(1->3)-[alpha-D-Man-(1->6)]-beta-D-Man-(1->4)-beta-D-GlcNAc-(1->4)-alpha-D-GlcNAc-diphospho-di-trans,poly-cis-dolichol + GDP + H(+) [RHEA:29519]
Member: GDP-Man:Man2GlcNAc2-PP-dolichol alpha-1,6-mannosyltransferase (EC 2.4.1.257); GDP-Man:Man1GlcNAc2-PP-dolichol alpha-1,3-mannosyltransferase (EC 2.4.1.132). Genes: C3L33_10061 (A0A6A4LI25)
  an alpha-D-Man-(1->3)-beta-D-Man-(1->4)-beta-D-GlcNAc-(1->4)-alpha-D-GlcNAc-diphospho-di-trans,poly-cis-dolichol + GDP-alpha-D-mannose = an alpha-D-Man-(1->3)-[alpha-D-Man-(1->6)]-beta-D-Man-(1->4)-beta-D-GlcNAc-(1->4)-alpha-D-GlcNAc-diphospho-di-trans,poly-cis-dolichol + GDP + H(+) [RHEA:29519]
  a beta-D-Man-(1->4)-beta-D-GlcNAc-(1->4)-alpha-D-GlcNAc-diphospho-di-trans,poly-cis-dolichol + GDP-alpha-D-mannose = an alpha-D-Man-(1->3)-beta-D-Man-(1->4)-beta-D-GlcNAc-(1->4)-alpha-D-GlcNAc-diphospho-di-trans,poly-cis-dolichol + GDP + H(+) [RHEA:29515]
Member: ditrans,polycis-polyprenyl diphosphate synthase [(2E,6E)-farnesyl diphosphate specific] (EC 2.5.1.87). Genes: C3L33_20846 (A0A6A4KT51)
  n isopentenyl diphosphate + (2E,6E)-farnesyl diphosphate = a di-trans,poly-cis-polyprenyl diphosphate + n diphosphate [RHEA:53008]
Other members. Genes: C3L33_21669 (A0A6A4KKF7), C3L33_19840 (A0A6A4KKS0), C3L33_21876 (A0A6A4KM06), C3L33_19800 (A0A6A4KRU6), C3L33_19609 (A0A6A4KSG8), C3L33_20857 (A0A6A4KVF0), C3L33_17945 (A0A6A4KX55), C3L33_17947 (A0A6A4L1N9), C3L33_16112 (A0A6A4L2U2), C3L33_14310 (A0A6A4L625), C3L33_13036 (A0A6A4L642), C3L33_16178 (A0A6A4L7Y8), C3L33_13150 (A0A6A4L9H2), C3L33_10189 (A0A6A4LBF4), C3L33_11275 (A0A6A4LBV7), C3L33_13037 (A0A6A4LC73), C3L33_09850 (A0A6A4LCD4), C3L33_13162 (A0A6A4LEJ8), C3L33_11574 (A0A6A4LGW9), C3L33_13589 (A0A6A4LGZ4), C3L33_10040 (A0A6A4LI75), C3L33_10618 (A0A6A4LIP0), C3L33_11277 (A0A6A4LKE8), C3L33_06673 (A0A6A4LKU1), C3L33_09066 (A0A6A4LLV9), C3L33_07824 (A0A6A4LLZ9), C3L33_12291 (A0A6A4LMG4), C3L33_10603 (A0A6A4LMK1), C3L33_08810 (A0A6A4LML9), C3L33_10046 (A0A6A4LNN0), C3L33_08821 (A0A6A4LPS2), C3L33_07396 (A0A6A4LW35), C3L33_03877 (A0A6A4M1J7), C3L33_06425 (A0A6A4M4I3), C3L33_05644 (A0A6A4M4I6), C3L33_02771 (A0A6A4M541), C3L33_04256 (A0A6A4M5Q4), C3L33_03303 (A0A6A4M5V7), C3L33_02488 (A0A6A4MD59), C3L33_00774 (A0A6A4MM33), C3L33_01401 (A0A6A4MMH2)

Pathway: protein glycosylation (protein modification) in Rhododendron williamsianum.
